Organism: Chara braunii
Source: MapMan bin assignment (PLAZA 5.0)

Genes assigned to this bin (1):
- CBR_g4353

MapMan bin: Protein biosynthesis > ribosome biogenesis > large ribosomal subunit (LSU) > LSU processome > pre-60S ribosomal subunit nuclear export > NOC export complexes > component NOC1/SWA2
Identifier: 17.1.2.2.2.1.1
Parent bin: Protein biosynthesis > ribosome biogenesis > large ribosomal subunit (LSU) > LSU processome > pre-60S ribosomal subunit nuclear export > NOC export complexes
